Organism: Carpinus fangiana
Source: MapMan bin assignment (PLAZA 5.0)

Genes assigned to this bin (1):
- Cfa016128

MapMan bin: Cell cycle organisation > mitosis and meiosis > meiotic recombination > meiotic double strand break initiation > meiotic topoisomerase-VI complex > accessory component MIDGET
Identifier: 13.3.5.2.1.3
Parent bin: Cell cycle organisation > mitosis and meiosis > meiotic recombination > meiotic double strand break initiation > meiotic topoisomerase-VI complex
